3-deoxy-D-manno-octulosonate biosynthesis in Maribellus luteus

Class: Carbohydrate biosynthesis. Proteins placed by automatic annotation (unreviewed entries).

Sub-pathway: 3-deoxy-D-manno-octulosonate from D-ribulose 5-phosphate
Step 2 of 3: 3-deoxy-8-phosphooctulonate synthase (EC 2.5.1.55). Genes: D1614_24620 (A0A399SM98), D1614_23220 (A0A399STC4)
  D-arabinose 5-phosphate + phosphoenolpyruvate + H2O = 3-deoxy-alpha-D-manno-2-octulosonate-8-phosphate + phosphate [RHEA:14053]
